Receptor: LOC106509585
Organism: Sus scrofa

Ligands in cell-cell communication lists:
- LOC106509585: listed by ConnectomeDB2025; inferred from the human pair; PMID 20679223, 25171406, 35253643